Anthocyanin biosynthesis (delphinidin 3-O-glucoside)

Organism: Oryza sativa Indica Group
Source: Plant Reactome R-OSI-1119514; GO: anthocyanin-containing compound metabolic process (GO:0046283)

Inferred computationally, by protein orthology, from the curated rice pathway; names of forms and residue numbers follow that pathway's proteins.

Parent pathway: Secondary metabolism

Steps:

1. leucodelphinidin+O2+alpha-ketoglutarate->delphinidin+H2O+CO2+succinate
leucodelphinidin + O2 + 2OG → delphinidin + H2O + CO2 + SUCCA
Location: cytosol
Enzyme or catalyst: anthocyanidin dioxygenase, dioxygenase activity
Where:
  leucodelphinidin = flavan-3,3',4,4',5,5',7-heptol
  2OG = 2-oxoglutarate(2-)
  SUCCA = succinate(2-)
  anthocyanidin dioxygenase = any of ANS1, BGIOSGA020843

Members (2): ANS1, BGIOSGA020843